UDP-alpha-D-glucuronate biosynthesis in Dorea formicigenerans

Class: Nucleotide-sugar biosynthesis. Proteins placed by automatic annotation (unreviewed entries).

Sub-pathway: UDP-alpha-D-glucuronate from UDP-alpha-D-glucose
Step 1 of 1: UDP-glucose 6-dehydrogenase (EC 1.1.1.22). Genes: DXB12_14585 (A0A3E5GPD7), DXB12_14835 (A0A3E5GQF3)
  UDP-alpha-D-glucose + 2 NAD(+) + H2O = UDP-alpha-D-glucuronate + 2 NADH + 3 H(+) [RHEA:23596]
